Arginine biosynthesis - Bartonella bacilliformis
KEGG pathway bbk00220
Organism: Bartonella bacilliformis (Prokaryotes > Bacteria > Alphaproteobacteria > Bartonella)
Genes are placed on KEGG's reference pathway by orthology. The organism may not use every step.
Class: Metabolism > Amino acid metabolism

[Ornithine biosynthesis, glutamate => ornithine (module M00028, complete in this genome)]
1. L-Glutamate => N-Acetyl-L-glutamate. Acetyl-CoA + L-Glutamate <=> CoA + N-Acetyl-L-glutamate (R00259, EC 2.3.1.1). Catalysed by glutamate N-acetyltransferase / amino-acid N-acetyltransferase: argJ (BARBAKC583_0363).
2. N-Acetyl-L-glutamate => N-Acetyl-L-glutamate 5-phosphate. ATP + N-Acetyl-L-glutamate <=> ADP + N-Acetyl-L-glutamate 5-phosphate (R02649, EC 2.7.2.8). Catalysed by acetylglutamate kinase: argB (BARBAKC583_1326).
3. N-Acetyl-L-glutamate 5-phosphate => N-Acetyl-L-glutamate 5-semialdehyde. N-Acetyl-L-glutamate 5-semialdehyde + Orthophosphate + NADP+ <=> N-Acetyl-L-glutamate 5-phosphate + NADPH + H+ (R03443, EC 1.2.1.38). Catalysed by N-acetyl-gamma-glutamyl-phosphate reductase: argC (BARBAKC583_0628).
4. N-Acetyl-L-glutamate 5-semialdehyde => N-Acetylornithine. N-Acetylornithine + 2-Oxoglutarate <=> N-Acetyl-L-glutamate 5-semialdehyde + L-Glutamate (R02283, EC 2.6.1.11). Catalysed by acetylornithine/N-succinyldiaminopimelate aminotransferase: argD (BARBAKC583_1290).
5. N-Acetylornithine <=> L-Ornithine. N-Acetylornithine + L-Glutamate <=> L-Ornithine + N-Acetyl-L-glutamate (R02282, EC 2.3.1.35). Catalysed by glutamate N-acetyltransferase / amino-acid N-acetyltransferase: argJ.

[Arginine biosynthesis, ornithine => arginine (module M00844, complete in this genome)]
1. Carbamoyl phosphate + L-Ornithine => L-Citrulline. Carbamoyl phosphate + L-Ornithine <=> Orthophosphate + L-Citrulline (R01398, EC 2.1.3.3). Catalysed by ornithine carbamoyltransferase: argF (BARBAKC583_1291).
2. L-Citrulline + L-Aspartate => N-(L-Arginino)succinate. ATP + L-Citrulline + L-Aspartate <=> AMP + Diphosphate + N-(L-Arginino)succinate (R01954, EC 6.3.4.5). Catalysed by argininosuccinate synthase: argG (BARBAKC583_1361).
3. N-(L-Arginino)succinate => L-Arginine + Fumarate. N-(L-Arginino)succinate <=> Fumarate + L-Arginine (R01086, EC 4.3.2.1). Catalysed by argininosuccinate lyase: argH (BARBAKC583_0054).

[Ornithine-ammonia cycle (module M00978, partly present)]
1. Ammonia => L-Glutamine. ATP + L-Glutamate + Ammonia <=> ADP + Orthophosphate + L-Glutamine (R00253, EC 6.3.1.2). Catalysed by glutamine synthetase: BARBAKC583_0295, glnA (BARBAKC583_0733).
2. L-Glutamine => Carbamoyl phosphate. 2 ATP + L-Glutamine + HCO3- + H2O <=> 2 ADP + Orthophosphate + L-Glutamate + Carbamoyl phosphate (R00575, EC 6.3.5.5). Catalysed by carbamoyl-phosphate synthase large subunit: carB (BARBAKC583_0975); carbamoyl-phosphate synthase small subunit: carA (BARBAKC583_0972).
3. Carbamoyl phosphate => L-Citrulline. Reaction R01398 (argF), as in step 1 of module M00844.
4. L-Citrulline => N-(L-Arginino)succinate. Reaction R01954 (argG), as in step 2 of module M00844.
5. N-(L-Arginino)succinate => L-Arginine. Reaction R01086 (argH), as in step 3 of module M00844.
6. L-Arginine => CO2 + Ammonia. Reaction R13308. No gene is listed for this step.

[Further reactions]
L-Glutamate <=> Ammonia. L-Glutamate + NAD+ + H2O <=> 2-Oxoglutarate + Ammonia + NADH + H+ (R00243, EC 1.4.1.2). Catalysed by glutamate dehydrogenase: BARBAKC583_0066.
L-Glutamine => Ammonia. L-Glutamine + H2O <=> L-Glutamate + Ammonia (R00256, EC 3.5.1.2, 6.3.5.5). Catalysed by carbamoyl-phosphate synthase large subunit: carB; carbamoyl-phosphate synthase small subunit: carA; phosphoribosylformylglycinamidine synthase subunit PurQ / glutaminase: purQ (BARBAKC583_0861).
2-Oxoglutarate => L-Glutamate. L-Aspartate + 2-Oxoglutarate <=> Oxaloacetate + L-Glutamate (R00355, EC 2.6.1.1). Catalysed by aspartate aminotransferase: aatA (BARBAKC583_0979).

[Compounds on the reference map, across all species]
CO2; Ammonia; L-Glutamate; 2-Oxoglutarate; L-Aspartate; L-Arginine; L-Glutamine; L-Ornithine; Urea; Fumarate; Carbamoyl phosphate; L-Citrulline; N-Acetylornithine; N-Acetyl-L-glutamate; Urea-1-carboxylate; N-Acetyl-L-glutamate 5-semialdehyde; N-(L-Arginino)succinate; N-Acetyl-L-glutamate 5-phosphate; N-Acetyl-L-citrulline; LysW-L-glutamate; LysW-L-glutamyl 5-phosphate; LysW-L-glutamate 5-semialdehyde; LysW-L-ornithine

[Modules complete in this genome]
Ornithine biosynthesis, glutamate => ornithine (M00028)
Arginine biosynthesis, ornithine => arginine (M00844)

[Related pathways]
Citrate cycle (TCA cycle); Pyrimidine metabolism; Alanine, aspartate and glutamate metabolism; Arginine and proline metabolism; D-Amino acid metabolism; Nitrogen metabolism
